Organism: Helianthus annuus
Source: MapMan bin assignment (PLAZA 5.0)

Genes assigned to this bin (8):
HanXRQChr15g0473451, HanXRQChr16g0515851, HanXRQChr15g0471451, HanXRQChr15g0473511, HanXRQChr01g0003781, HanXRQChr16g0504551, HanXRQChr11g0340271, HanXRQChr04g0108761

MapMan bin: Protein homeostasis > ubiquitin-proteasome system > ubiquitin-fold protein conjugation > ubiquitin conjugation (ubiquitylation) > ubiquitin-fold protein (UBQ)
Identifier: 19.2.2.1.1
Parent bin: Protein homeostasis > ubiquitin-proteasome system > ubiquitin-fold protein conjugation > ubiquitin conjugation (ubiquitylation)
